Ligases: forming carbon-nitrogen bonds (EC 6.3) in the metabolic network seed_Seed107806_1 of Buchnera aphidicola subsp. Acyrthosiphon pisum (strain APS) (Acyrthosiphon pisum symbiotic bacterium)

- L-glutamate:L-cysteine gamma-ligase (ADP-forming) (rxn00646): ATP + L-cysteine + L-glutamate => ADP + gamma-L-glutamyl-L-cysteine + H(+) + phosphate [cytoplasm]. Genes: peg.390. EC 6.3.2.2
- gamma-L-glutamyl-L-cysteine:glycine ligase (ADP-forming) (rxn00351): gamma-L-glutamyl-L-cysteine + ATP + glycine => ADP + H(+) + glutathione + phosphate [cytoplasm]. Genes: peg.521. EC 6.3.2.3
- (R)-Pantoate:beta-alanine ligase (AMP-forming) (rxn01791): ATP + beta-alanine + (R)-pantoate => diphosphate + AMP + H(+) + (R)-pantothenate [cytoplasm]. Genes: peg.195. EC 6.3.2.1
- 10-Formyltetrahydrofolate:L-glutamate ligase (ADP-forming) (rxn01210): (6R)-10-formyltetrahydrofolate + ATP + 2 H(+) + L-glutamate => ADP + (6R)-10-Formyltetrahydropteroyldiglutamate + phosphate [cytoplasm]. Genes: peg.167. EC 6.3.2.12, 6.3.2.17
- 7,8-dihydropteroate:L-glutamate ligase (ADP-forming) (rxn01603): ATP + 7,8-dihydropteroate + L-glutamate => ADP + H(+) + 7,8-dihydrofolate + phosphate [cytoplasm]. Genes: peg.167. EC 6.3.2.17, 6.3.2.12
- Tetrahydrofolate:L-glutamate gamma-ligase (ADP-forming) (rxn00689): (6S)-5,6,7,8-tetrahydrofolate + ATP + 2 H(+) + L-glutamate => tetrahydrofolyl-poly(glutamic acid) macromolecule + ADP + phosphate [cytoplasm]. Genes: peg.167. EC 6.3.2.17
- UDP-N-acetylmuramoyl-L-alanyl-D-glutamyl-meso-2,6-diaminoheptanedioate:D-alanyl-D-alanine ligase(ADP-forming) (rxn03164): D-alanyl-D-alanine + ATP + UDP-N-acetyl-alpha-D-muramoyl-L-alanyl-gamma-D-glutamyl-meso-2,6-diaminopimelate => ADP + UDP-N-acetylmuramoyl-L-alanyl-D-glutamyl-6-carboxy-L-lysyl-D-alanyl- D-alanine + phosphate [cytoplasm]. Genes: peg.218. EC 6.3.2.10
- UDP-N-acetylmuramate:L-alanine ligase (ADP-forming) (rxn02286): L-alanine + UDP-N-acetyl-alpha-D-muramate + ATP => ADP + H(+) + UDP-N-acetyl-alpha-D-muramoyl-L-alanine + phosphate [cytoplasm]. Genes: peg.213. EC 6.3.2.8
- biotin-carboxyl-carrier-protein:carbon-dioxide ligase (ADP-forming) (rxn06672): hydrogencarbonate + ATP + Holo-[carboxylase] <=> ADP + Carboxybiotin-carboxyl-carrier protein + phosphate [cytoplasm]. EC 6.3.4.14
- deamido-NAD+:ammonia ligase (AMP-forming) (rxn00138): deamido-NAD(+) + ATP + NH4(+) => diphosphate + NAD(+) + AMP + H(+) [cytoplasm]. Genes: peg.173. EC 6.3.1.5
- (R)-4'-Phosphopantothenate:L-cysteine ligase (rxn09177): CTP + (R)-4'-phosphopantothenate + L-cysteine => CMP + diphosphate + H(+) + N-[(R)-4-phosphopantothenoyl]-L-cysteine [cytoplasm]. EC 6.3.2.5
- UTP:ammonia ligase (ADP-forming) (rxn00410): UTP + ATP + NH4(+) <=> CTP + ADP + 2 H(+) + phosphate [cytoplasm]. Genes: peg.396. EC 6.3.4.2
- D-alanine:D-alanine ligase (ADP-forming) (rxn00851): 2 D-alanine + ATP => ADP + D-alanyl-D-alanine + H(+) + phosphate [cytoplasm]. Genes: peg.576 and peg.577. EC 6.3.2.4
- UTP:L-glutamine amido-ligase (ADP-forming) (rxn00412): UTP + ATP + L-glutamine + H2O => CTP + ADP + 2 H(+) + L-glutamate + phosphate [cytoplasm]. Genes: peg.396. EC 6.3.4.2
- Formate:tetrahydrofolate ligase (ADP-forming) (rxn00690): (6S)-5,6,7,8-tetrahydrofolate + ATP + formate <=> ADP + (6R)-10-formyltetrahydrofolate + phosphate [cytoplasm]. EC 6.3.4.3
- UDP-N-acetylmuramoyl-L-alanyl-D-glutamate:(L)-meso-2,6-diaminoheptanedioate gamma-ligase (ADP-forming) (rxn02011): ATP + UDP-N-acetyl-alpha-D-muramoyl-L-alanyl-D-glutamate + meso-2,6-diaminopimelate => ADP + UDP-N-acetyl-alpha-D-muramoyl-L-alanyl-gamma-D-glutamyl-meso-2,6-diaminopimelate + H(+) + phosphate [cytoplasm]. Genes: peg.219. EC 6.3.2.13
- L-Citrulline:L-aspartate ligase (AMP-forming) (rxn01434): diphosphate + AMP + Argininosuccinic acid <=> L-aspartate + ATP + L-citrulline [cytoplasm]. Genes: peg.55. EC 6.3.4.5
- UDP-N-acetylmuramoyl-L-alanine:D-glutamate ligase(ADP-forming) (rxn02008): ATP + D-glutamate + UDP-N-acetyl-alpha-D-muramoyl-L-alanine => ADP + UDP-N-acetyl-alpha-D-muramoyl-L-alanyl-D-glutamate + H(+) + phosphate [cytoplasm]. Genes: peg.216. EC 6.3.2.9
- IMP:L-aspartate ligase (GDP-forming) (rxn00838): IMP + GTP + L-aspartate + 2 H(+) => GDP + N6-(1,2-Dicarboxyethyl)-AMP + phosphate [cytoplasm]. Genes: peg.538. EC 6.3.4.4
- L-aspartate:ammonia ligase (AMP-forming) (rxn00340): L-aspartate + ATP + NH4(+) => L-asparagine + diphosphate + AMP + H(+) [cytoplasm]. EC 6.3.1.1
- hydrogen-carbonate:L-glutamine amido-ligase (ADP-forming, carbamate-phosphorylating) (rxn00414): hydrogencarbonate + 2 ATP + L-glutamine + H2O => 2 ADP + carbamoyl phosphate + 2 H(+) + L-glutamate + phosphate [cytoplasm]. Genes: peg.144 and peg.145. EC 6.3.5.5, 6.3.4.16
- 7,8-Diaminononanoate:carbon-dioxide cyclo-ligase (rxn02277): (7R,8S)-7,8-diammoniononanoate + ATP + CO2 => (4R,5S)-dethiobiotin + ADP + 3 H(+) + phosphate [cytoplasm]. Genes: peg.282. EC 6.3.3.3
